One subsystem of EMBL GEMs Bosea robiniae DSM 26672, a genome-scale metabolic model of Bosea robiniae DSM 26672: 6 reactions and 6 genes.
The model file names no subsystems; reactions are grouped by the subsystem or pathway that their identifiers have in BiGG, VMH, KEGG or MetaCyc, so a group may be only a fragment of its pathway.

reaction | equation | compartment | EC | gene rule | PMID
Methylglyoxal synthase | Dihydroxyacetone phosphate => Methylglyoxal + Phosphate | cytosol | 4.2.3.3 | WP_061965048.1 (can also be spontaneous) | -
Aldose reductase (methylglyoxal) | H+ + Methylglyoxal + NADPH => Acetol + NADP+ | cytosol | 1.1.1.- | WP_091857258.1 or WP_091858301.1 | -
D-Lactaldehyde:NAD+ 1-oxidoreductase | H+ + Methylglyoxal + NADH => D-Lactaldehyde + NAD+ | cytosol | 1.1.1.79 | - | -
L-Lactaldehyde:NADP+ 1-oxidoreductase | H+ + Methylglyoxal + NADPH => L-Lactaldehyde + NADP+ | cytosol | 1.2.1.49 | WP_091855662.1 | -
Lactoylglutathione lyase | Reduced glutathione + Methylglyoxal => (R)-S-Lactoylglutathione | cytosol | 4.4.1.5 | WP_091855705.1 | -
Hydroxyacylglutathione hydrolase | H2O + (R)-S-Lactoylglutathione => Reduced glutathione + H+ + D-Lactate | cytosol | 3.1.2.6 | WP_091860974.1 | -

Subsystem: Methylglyoxal Metabolism